One subsystem of AGORA2 Eggerthella lenta AN51LG, a genome-scale metabolic model of Eggerthella lenta AN51LG, version 2.01: 6 reactions and 12 genes.

1. Coproporphyrinogen Oxidase (O2 Required), EC 1.3.3.3
   Coproporphyrinogen III + 2 H+ + O2 → 2 CO2 + 2 H2O + Protoporphyrinogen IX  (cytosol)
   Genes: Eggerthella_lenta_AN51LG.CDS.1004 or Eggerthella_lenta_AN51LG.CDS.1004_CDS

2. Ferrochelatase, Cytosol
   Fe2+ + Protoporphyrin → 2 H+ + Protoheme  (cytosol)
   Genes: Eggerthella_lenta_AN51LG.CDS.32_CDS or Eggerthella_lenta_AN51LG.CDS.32

3. glutamate-1-semialdehyde aminotransferase, EC 5.4.3.8
   L-Glutamate 1-semialdehyde ⇌ 5-Amino-4-oxopentanoate  (cytosol)
   Genes: Eggerthella_lenta_AN51LG.CDS.2134 or Eggerthella_lenta_AN51LG.CDS.2134_CDS

4. Porphobilinogen Synthase, EC 4.2.1.24
   2 5-Amino-4-oxopentanoate → 2 H2O + H+ + Porphobilinogen  (cytosol)
   Genes: Eggerthella_lenta_AN51LG.CDS.2136 or Eggerthella_lenta_AN51LG.CDS.2136_CDS

5. Hydroxymethylbilane Synthase, EC 2.5.1.61, 4.3.1.8
   H2O + 4 Porphobilinogen → Hydroxymethylbilane + 4 Ammonium  (cytosol)
   Genes: Eggerthella_lenta_AN51LG.CDS.2139_CDS or Eggerthella_lenta_AN51LG.CDS.2139

6. Uroporphyrinogen-Iii Synthase, EC 4.2.1.75
   Hydroxymethylbilane → H2O + Uroporphyrinogen III  (cytosol)
   Genes: Eggerthella_lenta_AN51LG.CDS.2138_CDS or Eggerthella_lenta_AN51LG.CDS.2138

Genes: Eggerthella_lenta_AN51LG.CDS.1004, Eggerthella_lenta_AN51LG.CDS.1004_CDS, Eggerthella_lenta_AN51LG.CDS.32_CDS, Eggerthella_lenta_AN51LG.CDS.32, Eggerthella_lenta_AN51LG.CDS.2134, Eggerthella_lenta_AN51LG.CDS.2134_CDS, Eggerthella_lenta_AN51LG.CDS.2139_CDS, Eggerthella_lenta_AN51LG.CDS.2139, Eggerthella_lenta_AN51LG.CDS.2136, Eggerthella_lenta_AN51LG.CDS.2136_CDS, Eggerthella_lenta_AN51LG.CDS.2138_CDS, Eggerthella_lenta_AN51LG.CDS.2138

Subsystem: Heme synthesis